Citric Acid Cycle in Syntrophobotulus glycolicus DSM 8271
Subsystem of EMBL GEMs Syntrophobotulus glycolicus DSM 8271, a genome-scale metabolic model of Syntrophobotulus glycolicus DSM 8271. It holds 9 reactions and 12 genes.
The model file names no subsystems; reactions are grouped by the subsystem or pathway that their identifiers have in BiGG, VMH, KEGG or MetaCyc, so a group may be only a fragment of its pathway.

- Fumarate + H2O <-> L-Malate in the cytosol. Fumarase (EC 4.2.1.2), encoded by WP_013625720.1 and WP_013625721.1.
- L-Malate + NAD+ <-> H+ + NADH + Oxaloacetate in the cytosol. Malate dehydrogenase (EC 1.1.1.37), encoded by WP_013624562.1.
- Acetyl-CoA + H2O + Oxaloacetate -> Citrate + CoA + H+ in the cytosol. Citrate synthase (EC 2.3.3.3), encoded by WP_013623935.1.
- Citrate <-> Isocitrate in the cytosol. Aconitase (EC 4.2.1.3), encoded by WP_013624902.1.
- Cis-Aconitate + H2O <-> Isocitrate in the cytosol. Aconitase (half-reaction B, Isocitrate hydro-lyase) (EC 4.2.1.3), encoded by WP_013624902.1.
- Isocitrate + NADP+ <-> 2-Oxoglutarate + CO2 + NADPH in the cytosol. Isocitrate dehydrogenase (NADP) (EC 1.1.1.42), encoded by WP_013624761.1.
- Citrate <-> Cis-Aconitate + H2O in the cytosol. Aconitase (half-reaction A, Citrate hydro-lyase) (EC 4.2.1.3), encoded by WP_013624902.1.
- Citrate -> Acetate + Oxaloacetate in the cytosol. Citrate lyase (EC 4.1.3.6), encoded by (WP_013625345.1 and WP_013626220.1 and WP_041444861.1) or (WP_013626219.1 and WP_013626220.1 and WP_041444861.1).
- ATP + CoA + Succinate <-> ADP + Phosphate + Succinyl-CoA in the cytosol. Succinyl-CoA synthetase (ADP-forming) (EC 6.2.1.5), encoded by WP_013625346.1 and WP_013625348.1.

Genes: WP_013624902.1, WP_013625345.1, WP_013626220.1, WP_041444861.1, WP_013626219.1, WP_013623935.1, WP_013625720.1, WP_013625721.1, WP_013624761.1, WP_013624562.1, WP_013625346.1, WP_013625348.1